Organism: Actinidia chinensis
Source: MapMan bin assignment (PLAZA 5.0)

Genes assigned to this bin (7):
Actinidia19025, Actinidia19026, Actinidia19028, Actinidia19029, Actinidia19031, Actinidia19032, Actinidia31970

MapMan bin: Cell wall organisation > hemicellulose > xyloglucan > biosynthesis > 1,2-alpha-fucosyltransferase (FUT)
Identifier: 21.2.1.1.4
Parent bin: Cell wall organisation > hemicellulose > xyloglucan > biosynthesis
